Organism: Geovibrio thiophilus DSM 11263, genome GCF_004087915.1 (Deferribacterota); 6 of 12 orthologous groups of one pathway present.

- MenH, 2-succinyl-6-hydroxy-2,4-cyclohexadiene-1-carboxylate synthase (COG0596; EC 4.2.99.20): EP073_RS08005 (WP_128466631.1, 271 aa)
  5-enolpyruvoyl-6-hydroxy-2-succinyl-cyclohex-3-ene-1-carboxylate = (1R,6R)-6-hydroxy-2-succinyl-cyclohexa-2,4-diene-1-carboxylate + pyruvate
- MenE/FadK, O-succinylbenzoic acid-CoA ligase (COG0318; EC 6.2.1.26): EP073_RS08085 (WP_128466646.1, 521 aa), EP073_RS10455 (WP_128467096.1, 550 aa)
  2-succinylbenzoate + ATP + CoA = 2-succinylbenzoyl-CoA + AMP + diphosphate
- FadM, 1,4-dihydroxy-2-naphthoyl-CoA hydrolase (COG0824; EC 3.1.2.28): EP073_RS10995 (WP_164885353.1, 139 aa)
  1,4-dihydroxy-2-naphthoyl-CoA + H2O = 1,4-dihydroxy-2-naphthoate + CoA + H(+)
- MqnA, Chorismate dehydratase (COG1427; EC 4.2.1.151): EP073_RS09120 (WP_128466842.1, 261 aa)
  chorismate = 3-[(1-carboxyvinyl)-oxy]benzoate + H2O
- MtnN, Futalosine hydrolase (COG0775; EC 3.2.2.26): EP073_RS09485 (WP_128466910.1, 208 aa)
  futalosine + H2O = dehypoxanthine futalosine + hypoxanthine
- MqnD, 1,4-dihydroxy-6-naphtoate synthase (COG2107; EC 4.1.-.-): EP073_RS07745 (WP_128466581.1, 262 aa)
Not found in this genome: MenF (COG1169), MenD (COG1165), MenC (COG1441), MenB (COG0447), MenA (COG1575), Add (COG1816)

Pathway or system: Menaquinone biosynthesis.
